DNA replication - Sphaerotilus microaerophilus
KEGG pathway smio03030
Organism: Sphaerotilus microaerophilus (Prokaryotes > Bacteria > Betaproteobacteria > Sphaerotilus)
Projected from a reference pathway through KEGG orthologs, so not all of it need apply to this organism.
Class: Genetic Information Processing > Replication and repair

A complex network of interacting proteins and enzymes is required for DNA replication. Generally, DNA replication follows a multistep enzymatic pathway. At the DNA replication fork, a DNA helicase (DnaB or MCM complex) precedes the DNA synthetic machinery and unwinds the duplex parental DNA in cooperation with the SSB or RPA. On the leading strand, replication occurs continuously in a 5 to 3 direction, whereas on the lagging strand, DNA replication occurs discontinuously by synthesis and joining of short Okazaki fragments. In prokaryotes, the leading strand replication apparatus consists of a DNA polymerase (pol III core), a sliding clamp (beta), and a clamp loader (gamma delta complex). The DNA primase (DnaG) is needed to form RNA primers. Normally, during replication of the lagging-strand DNA template, an RNA primer is removed either by an RNase H or by the 5 to 3 exonuclease activity of DNA pol I, and the DNA ligase joins the Okazaki fragments. In eukaryotes, three DNA polymerases (alpha, delta, and epsilon) have been identified. DNA primase forms a permanent complex with DNA polymerase alpha. PCNA and RFC function as a clamp and a clamp loader. FEN 1 and RNase H1 remove the RNA from the Okazaki fragments and DNA ligase I joins the DNA.

## Genes
- CATMQ487_02660: DNA polymerase III subunit epsilon [K02342; EC 2.7.7.7]
- dnaQ (CATMQ487_14570): (GenBank) DNA polymerase III subunit epsilon [K02342; EC 2.7.7.7]
- CATMQ487_22170: 3'-5' exonuclease [K02342; EC 2.7.7.7]
- CATMQ487_44350: hypothetical protein [K02342; EC 2.7.7.7]
- dnaE (CATMQ487_45480): (GenBank) DNA-directed DNA polymerase [K02337; EC 2.7.7.7]
- CATMQ487_33390: hypothetical protein [K02343; EC 2.7.7.7]
- holB (CATMQ487_26510): (GenBank) DNA polymerase III subunit delta' [K02341; EC 2.7.7.7]
- holA (CATMQ487_11590): (GenBank) DNA polymerase III subunit delta [K02340; EC 2.7.7.7]
- CATMQ487_34740: DNA polymerase III subunit chi [K02339; EC 2.7.7.7]
- dnaN (CATMQ487_01480): (GenBank) DNA polymerase III subunit beta [K02338; EC 2.7.7.7]
- dnaB (CATMQ487_36450): (GenBank) replicative DNA helicase [K02314; EC 5.6.2.3]
- CATMQ487_35110: hypothetical protein [K02316; EC 2.7.7.101]
- CATMQ487_10330: hypothetical protein [K03111]
- ssb (CATMQ487_12310): (GenBank) single-stranded DNA-binding protein [K03111]
- CATMQ487_52120: hypothetical protein [K03111]
- rnhA (CATMQ487_23540): (GenBank) ribonuclease H [K03469; EC 3.1.26.4]
- rnhB (CATMQ487_36610): (GenBank) ribonuclease HII [K03470; EC 3.1.26.4]
- polA (CATMQ487_14490): (GenBank) DNA polymerase I [K02335; EC 2.7.7.7]
- ligA (CATMQ487_24230): (GenBank) DNA ligase [K01972; EC 6.5.1.2]
- CATMQ487_37100: hypothetical protein [K10742; EC 5.6.2.3, 3.1.-.-]
